Organism: Bacteroides oleiciplenus YIT 12058. Proteins placed by automatic annotation (unreviewed entries).

Sub-pathway: 2-amino-4-hydroxy-6-hydroxymethyl-7,8-dihydropteridine diphosphate from 7,8-dihydroneopterin triphosphate
Step 3 of 4: dihydroneopterin aldolase (EC 4.1.2.25). Genes: HMPREF9447_03092 (K9DXA1)
  7,8-dihydroneopterin = 6-hydroxymethyl-7,8-dihydropterin + glycolaldehyde [RHEA:10540]

Sub-pathway: 5,6,7,8-tetrahydrofolate from 7,8-dihydrofolate
Step 1 of 1: dihydrofolate reductase (EC 1.5.1.3). Genes: HMPREF9447_03194 (K9E240)
  (6S)-5,6,7,8-tetrahydrofolate + NADP(+) = 7,8-dihydrofolate + NADPH + H(+) [RHEA:15009]

Not placed at a step:
Other members. Genes: HMPREF9447_00351 (K9E676), HMPREF9447_02513 (K9EPI3)

Pathway: tetrahydrofolate biosynthesis (cofactor biosynthesis) in Bacteroides oleiciplenus YIT 12058.
